Thiamine diphosphate biosynthesis in Marinobacter excellens LAMA 842

Class: Cofactor biosynthesis. Proteins placed by automatic annotation (unreviewed entries).

Sub-pathway: thiamine phosphate from 4-amino-2-methyl-5-diphosphomethylpyrimidine and 4-methyl-5-(2-phosphoethyl)-thiazole
Step 1 of 1: thiamine phosphate synthase (EC 2.5.1.3). Genes: thiE (J122_3806, A0A137S2L8)
  2-[(2R,5Z)-2-carboxy-4-methylthiazol-5(2H)-ylidene]ethyl phosphate + 4-amino-2-methyl-5-(diphosphooxymethyl)pyrimidine + 2 H(+) = thiamine phosphate + CO2 + diphosphate [RHEA:47844]
  2-(2-carboxy-4-methylthiazol-5-yl)ethyl phosphate + 4-amino-2-methyl-5-(diphosphooxymethyl)pyrimidine + 2 H(+) = thiamine phosphate + CO2 + diphosphate [RHEA:47848]
  4-methyl-5-(2-phosphooxyethyl)-thiazole + 4-amino-2-methyl-5-(diphosphooxymethyl)pyrimidine + H(+) = thiamine phosphate + diphosphate [RHEA:22328]

Sub-pathway: thiamine diphosphate from thiamine phosphate
Step 1 of 1: thiamine-phosphate kinase (EC 2.7.4.16). Genes: thiL (J122_2320, A0A137SAB7)
  thiamine phosphate + ATP = thiamine diphosphate + ADP [RHEA:15913]

Not placed at a step:
Member: tRNA uracil 4-sulfurtransferase (EC 2.8.1.4). Genes: thiI (J122_395, A0A137SIS2)
  [ThiI sulfur-carrier protein]-S-sulfanyl-L-cysteine + a uridine in tRNA + 2 reduced [2Fe-2S]-[ferredoxin] + ATP + H(+) = [ThiI sulfur-carrier protein]-L-cysteine + a 4-thiouridine in tRNA + 2 oxidized [2Fe-2S]-[ferredoxin] + AMP + diphosphate [RHEA:24176]
  [ThiS sulfur-carrier protein]-C-terminal Gly-Gly-AMP + S-sulfanyl-L-cysteinyl-[cysteine desulfurase] + AH2 = [ThiS sulfur-carrier protein]-C-terminal-Gly-aminoethanethioate + L-cysteinyl-[cysteine desulfurase] + A + AMP + 2 H(+) [RHEA:43340]
Member: phosphomethylpyrimidine synthase (EC 4.1.99.17). Genes: thiC (J122_2361, A0A137SAN8)
  5-amino-1-(5-phospho-beta-D-ribosyl)imidazole + S-adenosyl-L-methionine = 4-amino-2-methyl-5-(phosphooxymethyl)pyrimidine + CO + 5'-deoxyadenosine + formate + L-methionine + 3 H(+) [RHEA:24840]
Member: thiazole synthase (EC 2.8.1.10). Genes: thiG (J122_243, A0A137SIE4)
  [ThiS sulfur-carrier protein]-C-terminal-Gly-aminoethanethioate + 2-iminoacetate + 1-deoxy-D-xylulose 5-phosphate = [ThiS sulfur-carrier protein]-C-terminal Gly-Gly + 2-[(2R,5Z)-2-carboxy-4-methylthiazol-5(2H)-ylidene]ethyl phosphate + 2 H2O + H(+) [RHEA:26297]
Member: aminopyrimidine aminohydrolase (EC 3.5.99.2). Genes: J122_3936 (A0A137S243)
  4-amino-5-aminomethyl-2-methylpyrimidine + H2O = 4-amino-5-hydroxymethyl-2-methylpyrimidine + NH4(+) [RHEA:31799]
  thiamine + H2O = 5-(2-hydroxyethyl)-4-methylthiazole + 4-amino-5-hydroxymethyl-2-methylpyrimidine + H(+) [RHEA:17509]
Other members. Genes: J122_3807 (A0A137S2L9)
